One subsystem of EMBL GEMs Streptomyces aurantiacus NRRL ISP 5412, a genome-scale metabolic model of Streptomyces aurantiacus NRRL ISP 5412: 8 reactions and 4 genes.
The model file names no subsystems; reactions are grouped by the subsystem or pathway that their identifiers have in BiGG, VMH, KEGG or MetaCyc, so a group may be only a fragment of its pathway.

1. Benzoylsuccinyl-CoA thiolase
   CoA + 4 H+ + O-Succinylbenzoyl-CoA <=> Succinyl-CoA + Benzoyl-CoA  (cytosol)

2. Succinyl:benzoate CoA transferase
   4 H+ + Succinyl-CoA + Benzoate <=> Succinate + Benzoyl-CoA  (cytosol)

3. Succinyl:4-hydroxybenzoate CoA transferase
   4-Hydroxybenzoate + Succinyl-CoA <=> Succinate + 4 hydroxybenoyl CoA  (cytosol)

4. Benzyl alcohol dehydrogenase, EC 1.1.1.90
   NAD+ + Benzyl alcohol <=> H+ + NADH + Benzaldehyde  (cytosol)
   Genes: WP_055516135.1

5. Benzaldehyde dehydrogenase, EC 1.2.1.29
   H2O + NAD+ + Benzaldehyde => 2 H+ + NADH + Benzoate  (cytosol)
   Genes: WP_055513699.1

6. Benzoate CoA ligase, EC 6.2.1.25
   ATP + CoA + 4 H+ + Benzoate => AMP + Diphosphate + Benzoyl-CoA  (cytosol)
   Genes: WP_055515043.1

7. VNDH 2, EC 1.2.1.64
   H2O + NAD+ + 4-Hydroxybenzaldehyde => 4-Hydroxybenzoate + 2 H+ + NADH  (cytosol)
   Genes: WP_055513699.1 or WP_055515797.1

8. 4-hydroxybenzoate--coenzyme A ligase, EC 6.2.1.27
   4-Hydroxybenzoate + ATP + CoA => AMP + Diphosphate + 4 hydroxybenoyl CoA  (cytosol)
   Genes: WP_055515043.1

Subsystem: Aromatic Compound degradation